Thiamine diphosphate biosynthesis in Paenibacillus hemerocallicola

Class: Cofactor biosynthesis. Proteins placed by automatic annotation (unreviewed entries).

Sub-pathway: 4-methyl-5-(2-phosphoethyl)-thiazole from 5-(2-hydroxyethyl)-4-methylthiazole
Step 1 of 1: hydroxyethylthiazole kinase (EC 2.7.1.50). Genes: thiM (FE784_37345, A0A5C4SWV3)
  5-(2-hydroxyethyl)-4-methylthiazole + ATP = 4-methyl-5-(2-phosphooxyethyl)-thiazole + ADP + H(+) [RHEA:24212]

Sub-pathway: thiamine phosphate from 4-amino-2-methyl-5-diphosphomethylpyrimidine and 4-methyl-5-(2-phosphoethyl)-thiazole
Step 1 of 1: thiamine phosphate synthase (EC 2.5.1.3). Genes: thiE (FE784_04785, A0A5C4TEC1)
  2-(2-carboxy-4-methylthiazol-5-yl)ethyl phosphate + 4-amino-2-methyl-5-(diphosphooxymethyl)pyrimidine + 2 H(+) = thiamine phosphate + CO2 + diphosphate [RHEA:47848]
  4-methyl-5-(2-phosphooxyethyl)-thiazole + 4-amino-2-methyl-5-(diphosphooxymethyl)pyrimidine + H(+) = thiamine phosphate + diphosphate [RHEA:22328]
  2-[(2R,5Z)-2-carboxy-4-methylthiazol-5(2H)-ylidene]ethyl phosphate + 4-amino-2-methyl-5-(diphosphooxymethyl)pyrimidine + 2 H(+) = thiamine phosphate + CO2 + diphosphate [RHEA:47844]

Sub-pathway: thiamine diphosphate from thiamine phosphate
Step 1 of 1: thiamine-phosphate kinase (EC 2.7.4.16). Genes: thiL (FE784_07780, A0A5C4TDB9)
  thiamine phosphate + ATP = thiamine diphosphate + ADP [RHEA:15913]

Not placed at a step:
Member: glycine oxidase (EC 1.4.3.19). Genes: thiO (FE784_04770, A0A5C4TEP7)
  glycine + O2 + H2O = glyoxylate + H2O2 + NH4(+) [RHEA:11532]
Member: tRNA uracil 4-sulfurtransferase (EC 2.8.1.4). Genes: thiI (FE784_22095, A0A5C4T542)
  [ThiI sulfur-carrier protein]-S-sulfanyl-L-cysteine + a uridine in tRNA + 2 reduced [2Fe-2S]-[ferredoxin] + ATP + H(+) = [ThiI sulfur-carrier protein]-L-cysteine + a 4-thiouridine in tRNA + 2 oxidized [2Fe-2S]-[ferredoxin] + AMP + diphosphate [RHEA:24176]
  [ThiS sulfur-carrier protein]-C-terminal Gly-Gly-AMP + S-sulfanyl-L-cysteinyl-[cysteine desulfurase] + AH2 = [ThiS sulfur-carrier protein]-C-terminal-Gly-aminoethanethioate + L-cysteinyl-[cysteine desulfurase] + A + AMP + 2 H(+) [RHEA:43340]
Member: thiazole synthase (EC 2.8.1.10). Genes: thiG (FE784_04775, A0A5C4TDV5)
  [ThiS sulfur-carrier protein]-C-terminal-Gly-aminoethanethioate + 2-iminoacetate + 1-deoxy-D-xylulose 5-phosphate = [ThiS sulfur-carrier protein]-C-terminal Gly-Gly + 2-[(2R,5Z)-2-carboxy-4-methylthiazol-5(2H)-ylidene]ethyl phosphate + 2 H2O + H(+) [RHEA:26297]
Member: aminopyrimidine aminohydrolase (EC 3.5.99.2). Genes: tenA (FE784_38460, A0A5C4SVW9)
  4-amino-5-aminomethyl-2-methylpyrimidine + H2O = 4-amino-5-hydroxymethyl-2-methylpyrimidine + NH4(+) [RHEA:31799]
  thiamine + H2O = 5-(2-hydroxyethyl)-4-methylthiazole + 4-amino-5-hydroxymethyl-2-methylpyrimidine + H(+) [RHEA:17509]
